L-serine biosynthesis in Achromobacter agilis

Class: Amino-acid biosynthesis. Proteins placed by automatic annotation (unreviewed entries).

Sub-pathway: L-serine from 3-phospho-D-glycerate
Step 2 of 3: phosphoserine transaminase (EC 2.6.1.52). Genes: serC (AGI3411_05165, A0A446CUI5)
  O-phospho-L-serine + 2-oxoglutarate = 3-phosphooxypyruvate + L-glutamate [RHEA:14329]
  4-(phosphooxy)-L-threonine + 2-oxoglutarate = (R)-3-hydroxy-2-oxo-4-phosphooxybutanoate + L-glutamate [RHEA:16573]
Step 3 of 3: phosphoserine phosphatase (EC 3.1.3.3). Genes: serB_2 (AGI3411_02424, A0A446CE55)
  O-phospho-L-serine + H2O = L-serine + phosphate [RHEA:21208]
  O-phospho-D-serine + H2O = D-serine + phosphate [RHEA:24873]
Step 3 of 3: phosphoserine phosphatase (EC 3.1.3.3). Genes: serB_1 (AGI3411_01011, A0A446C5J9), serB_3 (AGI3411_02980, A0A446CHL7)
  O-phospho-D-serine + H2O = D-serine + phosphate [RHEA:24873]
  O-phospho-L-serine + H2O = L-serine + phosphate [RHEA:21208]
